Vitamin B6 metabolism in Streptococcus gordonii str Challis substr CH1
Subsystem of AGORA2 Streptococcus gordonii str Challis substr CH1, a genome-scale metabolic model of Streptococcus gordonii str Challis substr CH1, version 2.01. It holds 5 reactions and 4 genes.

1. 4-Hydroxy-L-threonine synthase, EC 4.2.3.1
   H2O + O-Phospho-4-hydroxy-L-threonine → 4-Hydroxy-L-threonine + phosphate  (cytosol)
   Genes: g.1638.peg.224

2. Pyridoxamine Kinase, EC 2.7.1.35
   ATP + Pyridoxamine → ADP + H+ + Pyridoxamine 5-phosphate  (cytosol)
   Genes: g.1638.peg.2029 or g.1638.peg.1293

3. Pyridoxal Kinase, EC 2.7.1.35
   ATP + Pyridoxal → ADP + H+ + Pyridoxal 5-phosphate  (cytosol)
   Genes: 467705.9.947_11.peg

4. Pyridoxine Kinase, EC 2.7.1.35
   ATP + Pyridoxine → ADP + H+ + Pyridoxine 5-phosphate  (cytosol)
   Genes: g.1638.peg.2029 or g.1638.peg.1293

5. Pyridoxine 5-Phosphate Oxidase, EC 1.4.3.5
   O2 + Pyridoxine 5-phosphate → Hydrogen peroxide + Pyridoxal 5-phosphate  (cytosol)